MapMan bin: Phytohormone action > auxin > conjugation and degradation > indole-3-acetic acid carboxyl methyltransferase (MES17)
Species: Capsicum annuum
Database: MapMan bin assignment (PLAZA 5.0)
Identifier: 11.2.3.2
Parent bin: Phytohormone action > auxin > conjugation and degradation

Genes assigned to this bin (1):
- CAN.G174.15
